Organism: Microbacterium esteraromaticum. Proteins placed by automatic annotation (unreviewed entries).

Sub-pathway: L-cysteine from L-serine
Step 1 of 2: serine O-acetyltransferase (EC 2.3.1.30). Genes: FM104_07575 (A0A1R4JII4)
  L-serine + acetyl-CoA = O-acetyl-L-serine + CoA [RHEA:24560]

Pathway: L-cysteine biosynthesis (amino-acid biosynthesis) in Microbacterium esteraromaticum.
